Rheumatoid arthritis - Eptesicus fuscus (big brown bat)
KEGG pathway efus05323
Organism: Eptesicus fuscus (big brown bat) (Eukaryotes > Animals > Mammals > Chiroptera)
Genes are placed on KEGG's reference pathway by orthology. The organism may not use every step.
Class: Human Diseases > Immune disease

Interactions and regulation (reference wiring, genes placed by orthology):
  Key: -> activation, -| inhibition, => induced expression, =| repressed expression, --- binding, -+- dissociation, ..> indirect effect, -/- lost interaction, ... state change.
  CD80/CD86 -> CD28; CTLA4
  VEGFA -> FLT1/114229025 [FLT1]
  ANGPT1 --- TEK
  ITGAL/ITGB2 --- ICAM1
  TLR2/TLR4 -> JUN/FOS (indirect effect)
  TNFSF11 -> TNFRSF11A

Genes:
  CTSL (103286627): procathepsin L [K01365; EC 3.4.22.15]
  103287330: LOW QUALITY PROTEIN: procathepsin L-like [K01365; EC 3.4.22.15]
  103297882: procathepsin L [K01365; EC 3.4.22.15]
  103304265: procathepsin L [K01365; EC 3.4.22.15]
  114228115: procathepsin L-like [K01365; EC 3.4.22.15]
  129147073: LOW QUALITY PROTEIN: procathepsin L-like [K01365; EC 3.4.22.15]
  129151930: procathepsin L-like [K01365; EC 3.4.22.15]
  CTSK (103298978): cathepsin K [K01371; EC 3.4.22.38]
  MMP1 (103292965): interstitial collagenase [K01388; EC 3.4.24.7]
  103292966: stromelysin-1 [K01394; EC 3.4.24.17]
  129151149: LOW QUALITY PROTEIN: stromelysin-2-like [K01394; EC 3.4.24.17]
  ATP6V1H (103287637): V-type proton ATPase subunit H isoform X1 [K02144]
  ATP6V1A (103290693): V-type proton ATPase catalytic subunit A isoform X1 [K02145; EC 7.1.2.2]
  ATP6V0D1 (103284580): V-type proton ATPase subunit d 1 [K02146]
  ATP6V0D2 (103303359): V-type proton ATPase subunit d 2 [K02146]
  ATP6V1B1 (103291440): V-type H+-transporting ATPase subunit B [K02147]
  ATP6V1B2 (103299498): V-type H+-transporting ATPase subunit B [K02147]
  ATP6V1C1 (103292298): V-type H+-transporting ATPase subunit C [K02148]
  ATP6V1C2 (103305592): V-type H+-transporting ATPase subunit C [K02148]
  ATP6V1D (103283644): V-type H+-transporting ATPase subunit D [K02149]
  129150274: V-type H+-transporting ATPase subunit D [K02149]
  ATP6V1E1 (103304089): V-type H+-transporting ATPase subunit E [K02150]
  ATP6V1E2 (103305421): V-type H+-transporting ATPase subunit E [K02150]
  ATP6V1F (103297337): V-type H+-transporting ATPase subunit F [K02151]
  ATP6V1G1 (103295662): V-type H+-transporting ATPase subunit G [K02152]
  ATP6V1G2 (103300481): V-type H+-transporting ATPase subunit G [K02152]
  ATP6V1G3 (103303893): V-type H+-transporting ATPase subunit G [K02152]
  ATP6V0E1 (103291547): V-type H+-transporting ATPase subunit e [K02153]
  103292604: V-type H+-transporting ATPase subunit e [K02153]
  ATP6V0E2 (103297286): V-type H+-transporting ATPase subunit e [K02153]
  TCIRG1 (103290912): V-type proton ATPase 116 kDa subunit a 3 [K02154]
  ATP6V0A1 (103293091): V-type proton ATPase 116 kDa subunit a 1 isoform X1 [K02154]
  ATP6V0A4 (103294100): V-type proton ATPase 116 kDa subunit a 4 [K02154]
  ATP6V0A2 (103300388): V-type proton ATPase 116 kDa subunit a 2 isoform X2 [K02154]
  103285747: V-type H+-transporting ATPase 16kDa proteolipid subunit [K02155]
  ATP6V0C (103290520): V-type proton ATPase 16 kDa proteolipid subunit c [K02155]
  TNF (103300478): tumor necrosis factor isoform X1 [K03156]
  LTB (103300477): lymphotoxin-beta [K03157]
  ATP6V0B (103294810): V-type proton ATPase 21 kDa proteolipid subunit c'' isoform X1 [K03661]
  ATP6AP1 (103302230): V-type proton ATPase subunit S1 isoform X1 [K03662]
  FOS (103283560): protein c-Fos [K04379]
  IL1A (103303238): interleukin-1 alpha [K04383]
  JUN (103284067): transcription factor Jun [K04448]
  IL1B (103303246): interleukin-1 beta [K04519]
  IFNG (103292513): interferon gamma [K04687]
  FLT1 (103301270): vascular endothelial growth factor receptor 1 [K05096; EC 2.7.10.1]
  114229025: vascular endothelial growth factor receptor kdr-like [K05096; EC 2.7.10.1]
  TEK (103297376): LOW QUALITY PROTEIN: angiopoietin-1 receptor [K05121; EC 2.7.10.1]
  TNFRSF11A (103305060): tumor necrosis factor receptor superfamily member 11A [K05147]
  103294607: parathyroid hormone [K05261]
  129151190: parathyroid hormone-like [K05261]
  129151191: parathyroid hormone-like [K05261]
  IL6 (103292051): interleukin-6 [K05405]
  103297028: C-C motif chemokine 3-like [K05408]
  103297150: C-C motif chemokine 3-like [K05408]
  CD80 (114233410): T-lymphocyte activation antigen CD80 [K05412]
  CD86 (103290800): T-lymphocyte activation antigen CD86 isoform X8 [K05413]
  IL11 (103304208): interleukin-11 [K05417]
  IL23A (103292428): interleukin-23 subunit alpha [K05426]
  CSF2 (103286945): granulocyte-macrophage colony-stimulating factor [K05427]
  IL15 (103288051): interleukin-15 isoform X1 [K05433]
  VEGFA (103296626): vascular endothelial growth factor A [K05448]
  CSF1 (103291338): macrophage colony-stimulating factor 1 isoform X1 [K05453]
  ANGPT1 (103287682): angiopoietin-1 isoform X1 [K05465]
  TNFSF11 (103289655): tumor necrosis factor ligand superfamily member 11 [K05473]
  TNFSF13 (103296908): tumor necrosis factor ligand superfamily member 13 [K05475]
  TNFSF13B (103288234): tumor necrosis factor ligand superfamily member 13B isoform X1 [K05476]
  IL18 (103293786): interleukin-18 isoform X1 [K05482]
  IL17A (103300622): interleukin-17A isoform X1 [K05489]
  103288017: growth-regulated protein homolog gamma-like [K05505]
  103288018: growth-regulated protein homolog gamma-like [K05505]
  129151883: growth-regulated protein homolog gamma-like isoform X1 [K05505]
  CXCL6 (114232258): C-X-C motif chemokine 6 [K05506]
  ITGAL (103296258): integrin alpha-L [K05718]
  ITGB2 (103289773): integrin beta-2 [K06464]
  CD28 (103290600): T-cell-specific surface glycoprotein CD28 [K06470]
  ICAM1 (103301176): intercellular adhesion molecule 1 [K06490]
  CTLA4 (103290525): cytotoxic T-lymphocyte protein 4 [K06538]
  103295592: MHC class II antigen [K06752]
  103300442: MHC class II antigen [K06752]
  103303036: MHC class II antigen [K06752]
  103303037: MHC class II antigen [K06752]
  103303047: MHC class II antigen [K06752]
  103303048: MHC class II antigen [K06752]
  103303049: MHC class II antigen [K06752]
  103303050: MHC class II antigen [K06752]
  103304352: MHC class II antigen [K06752]
  103304353: MHC class II antigen [K06752]
  103304354: MHC class II antigen [K06752]
  103304486: MHC class II antigen [K06752]
  103304511: MHC class II antigen [K06752]
  103304514: MHC class II antigen [K06752]
  103304919: MHC class II antigen [K06752]
  129150533: MHC class II antigen [K06752]
  129148251: uncharacterized protein LOC129148251 [K06856]
  129150475: interleukin-8-like [K10030]
  CXCL8 (129150773): interleukin-8 [K10030]
  CXCL12 (103292845): stromal cell-derived factor 1 isoform X1 [K10031]
  TLR2 (103288450): toll-like receptor 2 [K10159]
  TLR4 (103295671): toll-like receptor 4 [K10160]
  CCL5 (103297029): C-C motif chemokine 5 [K12499]
  TGFB1 (103284692): transforming growth factor beta-1 proprotein [K13375]
  TGFB2 (103293466): transforming growth factor beta-2 proprotein [K13376]
  TGFB3 (103283554): transforming growth factor beta-3 proprotein [K13377]
  ACP5 (103301096): tartrate-resistant acid phosphatase type 5 [K14379; EC 3.1.3.2]
  103291683: C-C motif chemokine 2 [K14624]
  CCL20 (103289250): C-C motif chemokine 20 isoform X1 [K14625]
